Pentose and glucuronate interconversions - Mus pahari (shrew mouse)
KEGG pathway mpah00040
Organism: Mus pahari (shrew mouse) (Eukaryotes > Animals > Mammals > Rodents)
The steps and any description are KEGG's general ones. This genome's genes are matched to them by orthology.
Class: Metabolism > Carbohydrate metabolism

## Glucuronate pathway (uronate pathway) (module M00014, complete in this genome)
(1) UDP-glucose <=> UDP-glucuronate. UDP-glucose + H2O + 2 NAD+ <=> UDP-glucuronate + 2 NADH + 2 H+ (R00286, EC 1.1.1.22). Catalysed by UDPglucose 6-dehydrogenase: Ugdh (110330389).
(2) UDP-glucuronate <=> beta-D-Glucuronoside. UDP-glucuronate + ROH <=> UDP + beta-D-Glucuronoside (R01383, EC 2.4.1.17). Catalysed by glucuronosyltransferase: 110314749, 110314750, 110314791, 110314880, 110315628, 110322609, 110330272, 110330325, 110330329, 110330368, 110330401, 110330746.
(3) beta-D-Glucuronoside => D-Glucuronate. H2O + beta-D-Glucuronoside <=> D-Glucuronate + Alcohol (R01478, EC 3.2.1.31). Catalysed by beta-glucuronidase: Gusb (110339056); klotho: Kl (110313209).
(4) D-Glucuronate <=> L-Gulonate. L-Gulonate + NADP+ <=> D-Glucuronate + NADPH + H+ (R01481, EC 1.1.1.2). Catalysed by alcohol dehydrogenase (NADP+): Akr1a1 (110322723).
(5) L-Gulonate <=> 3-Dehydro-L-gulonate. L-Gulonate + NAD+ <=> 3-Dehydro-L-gulonate + NADH + H+ (R02640, EC 1.1.1.45). Catalysed by L-gulonate 3-dehydrogenase: Cryl1 (110325514).
(6) 3-Dehydro-L-gulonate <=> L-Xylulose. Reaction R01905. No gene is listed for this step.
(7) L-Xylulose <=> Xylitol. Xylitol + NADP+ <=> L-Xylulose + NADPH + H+ (R01904, EC 1.1.1.10). Catalysed by L-xylulose reductase: Dcxr (110332222).
(8) Xylitol <=> D-Xylulose. Xylitol + NAD+ <=> D-Xylulose + NADH + H+ (R01896, EC 1.1.1.14). Catalysed by L-iditol 2-dehydrogenase: Sord (110318414).
(9) D-Xylulose <=> D-Xylulose 5-phosphate. ATP + D-Xylulose <=> ADP + D-Xylulose 5-phosphate (R01639, EC 2.7.1.17). Catalysed by xylulokinase: Xylb (110328452).

## Further reactions
- D-Glucose 1-phosphate => UDP-glucose. UTP + D-Glucose 1-phosphate <=> Diphosphate + UDP-glucose (R00289, EC 2.7.7.9). Catalysed by UTP--glucose-1-phosphate uridylyltransferase: Ugp2 (110330680).
- Xylitol <=> D-Xylose. Xylitol + NADP+ <=> D-Xylose + NADPH + H+ (R01431, EC 1.1.1.21). Catalysed by aldehyde reductase: Akr1b1 (110315099), 110315313, 110315329, 110315340, 110330299.
- D-Xylose => D-Xylonolactone. D-Xylose + NADP+ <=> D-Xylonolactone + NADPH + H+ (R01430, EC 1.1.1.179). Catalysed by dihydrodiol dehydrogenase / D-xylose 1-dehydrogenase (NADP): Dhdh (110337709).
- D-Ribulose 5-phosphate <=> D-Xylulose 5-phosphate (R01529, EC 5.1.3.1). Catalysed by ribulose-phosphate 3-epimerase: Rpe (110321811), 110333010.
- D-Ribulose <=> D-Ribulose 5-phosphate. ATP + D-Ribulose <=> ADP + D-Ribulose 5-phosphate (R01526, EC 2.7.1.47). Catalysed by D-ribulokinase: Fggy (110322855).
- L-Arabitol <=> L-Arabinose. L-Arabitol + NAD+ <=> L-Arabinose + NADH + H+ (R01758, EC 1.1.1.21). Catalysed by aldehyde reductase: Akr1b1, 110315313, 110315329, 110315340, 110330299.
- L-Arabitol <=> L-Arabinose. L-Arabitol + NADP+ <=> L-Arabinose + NADPH + H+ (R01759, EC 1.1.1.21). Catalysed by aldehyde reductase: Akr1b1, 110315313, 110315329, 110315340, 110330299.
- D-Ribitol 5-phosphate <=> CDP-ribitol. CTP + D-Ribitol 5-phosphate <=> Diphosphate + CDP-ribitol (R02921, EC 2.7.7.40). Catalysed by D-ribitol-5-phosphate cytidylyltransferase: Crppa (110324550).

## Compounds on the reference map, across all species
Pyruvate; 2-Oxoglutarate; UDP-glucose; D-Glucose 1-phosphate; Glycerone phosphate; Glycerol; UDP-glucuronate; D-Xylose; D-Glucuronate; D-Ribulose 5-phosphate; 2-Dehydro-3-deoxy-D-gluconate; D-Arabinose; D-Xylulose 5-phosphate; L-Arabinose; Glycolaldehyde; D-Ribulose; D-Xylulose; L-Xylulose; D-Galacturonate; Xylitol; 2,5-Dioxopentanoate; Pectate; Ribitol; D-Lyxose; D-Xylonate; L-Ribulose; D-Mannonate; L-Arabitol; D-Tagaturonate; 3-Dehydro-L-gulonate; Pectin; CDP-ribitol; L-Gulonate; D-Altronate; D-Fructuronate; D-Ribitol 5-phosphate; L-Ribulose 5-phosphate; L-Lyxose; D-Arabitol; D-Xylonolactone; Digalacturonate; L-Glyceraldehyde; D-Xylono-1,4-lactone; beta-D-Glucuronoside; L-Xylulose 5-phosphate; 2-Dehydro-3-deoxy-D-xylonate; 5-Dehydro-4-deoxy-D-glucuronate; (4S)-4,6-Dihydroxy-2,5-dioxohexanoate; (4R,5S)-4,5,6-Trihydroxy-2,3-dioxohexanoate; D-Glucuronate 1-phosphate; L-Xylonate; L-Lyxonate; 4-(4-Deoxy-alpha-D-gluc-4-enuronosyl)-D-galacturonate; L-Xylulose 1-phosphate; 3-Dehydro-L-gulonate 6-phosphate; L-Galactonate; 2-Dehydro-3-deoxy-L-galactonate; D-Ribulose 1-phosphate; 4-Deoxy-L-threo-hex-4-enopyranuronate

## Modules complete in this genome
- Ascorbate biosynthesis, animals, glucose-1P => ascorbate (M00129)
- Glucuronate pathway (uronate pathway) (M00014)

## Related pathways
- Glycolysis / Gluconeogenesis; Citrate cycle (TCA cycle); Pentose phosphate pathway; Galactose metabolism; Ascorbate and aldarate metabolism; Amino sugar and nucleotide sugar metabolism; Glycerolipid metabolism; Inositol phosphate metabolism; Riboflavin metabolism
